Organism: Pseudomonas cerasi. Proteins placed by automatic annotation (unreviewed entries).

Sub-pathway: L-tryptophan from chorismate
Step 1 of 5: anthranilate synthase (EC 4.1.3.27). Genes: trpE (PL963_00731, A0A193SJ00)
  chorismate + L-glutamine = anthranilate + pyruvate + L-glutamate + H(+) [RHEA:21732]
Step 2 of 5: anthranilate phosphoribosyltransferase (EC 2.4.2.18). Genes: trpD (PL963_00703, A0A193SJE4)
  N-(5-phospho-beta-D-ribosyl)anthranilate + diphosphate = 5-phospho-alpha-D-ribose 1-diphosphate + anthranilate [RHEA:11768]
Step 3 of 5: phosphoribosylanthranilate isomerase (EC 5.3.1.24). Genes: trpF (PL963_01552, A0A193SP23)
  N-(5-phospho-beta-D-ribosyl)anthranilate = 1-(2-carboxyphenylamino)-1-deoxy-D-ribulose 5-phosphate [RHEA:21540]
Step 4 of 5: indole-3-glycerol-phosphate synthase (EC 4.1.1.48). Genes: trpC3 (PL963_00702, A0A193SIY7), trpC1 (PL963_00590, A0A193SJP3)
  1-(2-carboxyphenylamino)-1-deoxy-D-ribulose 5-phosphate + H(+) = (1S,2R)-1-C-(indol-3-yl)glycerol 3-phosphate + CO2 + H2O [RHEA:23476]
Step 5 of 5: tryptophan synthase (EC 4.2.1.20). Genes: trpA (PL963_00046, A0A193SHE9), trpB (PL963_00047, A0A193SJV1)
  (1S,2R)-1-C-(indol-3-yl)glycerol 3-phosphate + L-serine = D-glyceraldehyde 3-phosphate + L-tryptophan + H2O [RHEA:10532]

Pathway: L-tryptophan biosynthesis (amino-acid biosynthesis) in Pseudomonas cerasi.
